# Alanine, aspartate and glutamate metabolism - Phaeobacter piscinae
KEGG pathway ppic00250
Organism: Phaeobacter piscinae (Prokaryotes > Bacteria > Alphaproteobacteria > Phaeobacter)
Derived from the reference map by orthology, which does not show that the pathway is active here.
Class: Metabolism > Amino acid metabolism

GABA (gamma-Aminobutyrate) shunt (module M00027, partly present)
1. L-Glutamate => 4-Aminobutanoate. Reaction R00261. No gene is listed for this step.
2. 4-Aminobutanoate <=> Succinate semialdehyde. 4-Aminobutanoate + Pyruvate <=> Succinate semialdehyde + L-Alanine (R10178, EC 2.6.1.96). Catalysed by 4-aminobutyrate---pyruvate transaminase: PhaeoP14_00855.
3. Succinate semialdehyde => Succinate. Succinate semialdehyde + NAD+ + H2O <=> Succinate + NADH + H+ (R00713, EC 1.2.1.16). Catalysed by succinate-semialdehyde dehydrogenase / glutarate-semialdehyde dehydrogenase: gabD4 (PhaeoP14_02735), gabD (PhaeoP14_03515). Alternatively: Succinate semialdehyde + NADP+ + H2O <=> Succinate + NADPH + H+ (R00714, EC 1.2.1.16, 1.2.1.79). Catalysed by succinate-semialdehyde dehydrogenase / glutarate-semialdehyde dehydrogenase: gabD4, gabD.

Further reactions
- L-Glutamate <=> Ammonia + 2-Oxoglutarate. L-Glutamate + NAD+ + H2O <=> 2-Oxoglutarate + Ammonia + NADH + H+ (R00243, EC 1.4.1.3). Catalysed by glutamate dehydrogenase (NAD(P)+): gluD (PhaeoP14_00794).
- L-Glutamate <=> Ammonia + 2-Oxoglutarate. L-Glutamate + NADP+ + H2O <=> 2-Oxoglutarate + Ammonia + NADPH + H+ (R00248, EC 1.4.1.13, 1.4.1.3). Catalysed by glutamate dehydrogenase (NAD(P)+): gluD; glutamate synthase (NADPH) large chain: gltB (PhaeoP14_03418); glutamate synthase (NADPH) small chain: gltD (PhaeoP14_03417).
- L-Glutamine + 2-Oxoglutarate => L-Glutamate. 2 L-Glutamate + NADP+ <=> L-Glutamine + 2-Oxoglutarate + NADPH + H+ (R00114, EC 1.4.1.13). Catalysed by glutamate synthase (NADPH) large chain: gltB; glutamate synthase (NADPH) small chain: gltD.
- L-Glutamate => L-Glutamine. ATP + L-Glutamate + Ammonia <=> ADP + Orthophosphate + L-Glutamine (R00253, EC 6.3.1.2). Catalysed by glutamine synthetase: PhaeoP14_00477, puuA1 (PhaeoP14_01070), puuA2 (PhaeoP14_01072), glnA (PhaeoP14_01721), PhaeoP14_02466.
- L-Glutamine => Ammonia + L-Glutamate. L-Glutamine + H2O <=> L-Glutamate + Ammonia (R00256, EC 3.5.1.2, 6.3.5.5). Catalysed by glutaminase: glsA (PhaeoP14_00875); carbamoyl-phosphate synthase large subunit: carB (PhaeoP14_02242); carbamoyl-phosphate synthase small subunit: carA (PhaeoP14_00590); phosphoribosylformylglycinamidine synthase subunit PurQ / glutaminase: purQ (PhaeoP14_01263).
- L-Glutamine => Carbamoyl phosphate. 2 ATP + L-Glutamine + HCO3- + H2O <=> 2 ADP + Orthophosphate + L-Glutamate + Carbamoyl phosphate (R00575, EC 6.3.5.5). Catalysed by carbamoyl-phosphate synthase large subunit: carB; carbamoyl-phosphate synthase small subunit: carA.
- L-Glutamine => D-Glucosamine 6-phosphate. L-Glutamine + D-Fructose 6-phosphate <=> L-Glutamate + D-Glucosamine 6-phosphate (R00768, EC 2.6.1.16). Catalysed by glutamine---fructose-6-phosphate transaminase (isomerizing): glmS (PhaeoP14_00941), PhaeoP14_02550.
- L-Glutamine => 5-Phosphoribosylamine. 5-Phosphoribosylamine + Diphosphate + L-Glutamate <=> L-Glutamine + 5-Phospho-alpha-D-ribose 1-diphosphate + H2O (R01072, EC 2.4.2.14). Catalysed by amidophosphoribosyltransferase: PhaeoP14_00999.
- (S)-1-Pyrroline-5-carboxylate <=> L-Glutamate. (S)-1-Pyrroline-5-carboxylate + NAD+ + 2 H2O <=> L-Glutamate + NADH + H+ (R00707, EC 1.2.1.88). Catalysed by RHH-type transcriptional regulator, proline utilization regulon repressor / proline dehydrogenase / delta 1-pyrroline-5-carboxylate dehydrogenase: putA (PhaeoP14_01094).
- (S)-1-Pyrroline-5-carboxylate <=> L-Glutamate. (S)-1-Pyrroline-5-carboxylate + NADP+ + 2 H2O <=> L-Glutamate + NADPH + H+ (R00708, EC 1.2.1.88). Catalysed by RHH-type transcriptional regulator, proline utilization regulon repressor / proline dehydrogenase / delta 1-pyrroline-5-carboxylate dehydrogenase: putA.
- Pyruvate => L-Alanine. L-Alanine + NAD+ + H2O <=> Pyruvate + Ammonia + NADH + H+ (R00396, EC 1.4.1.1). Catalysed by alanine dehydrogenase: ald (PhaeoP14_02813).
- L-Alanine => Pyruvate. L-Alanine + Glyoxylate <=> Pyruvate + Glycine (R00369, EC 2.6.1.44). Catalysed by alanine-glyoxylate transaminase / serine-glyoxylate transaminase / serine-pyruvate transaminase: PhaeoP14_02182.
- L-Aspartate <=> Oxaloacetate. L-Aspartate + 2-Oxoglutarate <=> Oxaloacetate + L-Glutamate (R00355, EC 2.6.1.1). Catalysed by aspartate aminotransferase: aatA_1 (PhaeoP14_01936), aatA_2 (PhaeoP14_03831); aspartate aminotransferase: tyrB (PhaeoP14_02713).
- L-Aspartate => Oxaloacetate. L-Aspartate + H2O + Oxygen <=> Oxaloacetate + Ammonia + Hydrogen peroxide (R00357, EC 1.4.3.16). Catalysed by L-aspartate oxidase: PhaeoP14_02520.
- L-Aspartate => N6-(1,2-Dicarboxyethyl)-AMP. GTP + IMP + L-Aspartate <=> GDP + Orthophosphate + N6-(1,2-Dicarboxyethyl)-AMP (R01135, EC 6.3.4.4). Catalysed by adenylosuccinate synthase: purA (PhaeoP14_02168).
- N6-(1,2-Dicarboxyethyl)-AMP => Fumarate. N6-(1,2-Dicarboxyethyl)-AMP <=> Fumarate + AMP (R01083, EC 4.3.2.2). Catalysed by adenylosuccinate lyase: purB (PhaeoP14_01727).
- L-Aspartate => N-Carbamoyl-L-aspartate. Carbamoyl phosphate + L-Aspartate <=> Orthophosphate + N-Carbamoyl-L-aspartate (R01397, EC 2.1.3.2). Catalysed by aspartate carbamoyltransferase catalytic subunit: pyrB (PhaeoP14_00223).
- L-Aspartate => N-(L-Arginino)succinate. ATP + L-Citrulline + L-Aspartate <=> AMP + Diphosphate + N-(L-Arginino)succinate (R01954, EC 6.3.4.5). Catalysed by argininosuccinate synthase: argG (PhaeoP14_03301).
- N-(L-Arginino)succinate => Fumarate. N-(L-Arginino)succinate <=> Fumarate + L-Arginine (R01086, EC 4.3.2.1). Catalysed by argininosuccinate lyase: argH (PhaeoP14_00265).
